Tricarboxylic acid cycle in Intestinirhabdus alba

Class: Carbohydrate metabolism. Proteins placed by automatic annotation (unreviewed entries).

Sub-pathway: isocitrate from oxaloacetate
Step 1 of 2: citrate synthase (unknown stereospecificity) (EC 2.3.3.16); citrate (Si)-synthase (EC 2.3.3.1). Genes: gltA (GJV78_01430, A0A6L6IGC4)
  oxaloacetate + acetyl-CoA + H2O = citrate + CoA + H(+) [RHEA:16845]
Step 2 of 2: aconitate hydratase (EC 4.2.1.3). Genes: acnA (GJV78_08760, A0A6L6IKB1)
  citrate = D-threo-isocitrate [RHEA:10336]
Step 2 of 2: aconitate hydratase (EC 4.2.1.3); 2-methylisocitrate dehydratase (EC 4.2.1.99). Genes: acnB (GJV78_02425, A0A6L6IHR4)
  citrate = D-threo-isocitrate [RHEA:10336]
  (2S,3R)-3-hydroxybutane-1,2,3-tricarboxylate = 2-methyl-cis-aconitate + H2O [RHEA:17941]

Sub-pathway: succinate from succinyl-CoA (ligase route)
Step 1 of 1: succinate--CoA ligase (ADP-forming) (EC 6.2.1.5); succinate--CoA ligase (GDP-forming) (EC 6.2.1.4). Genes: sucD (GJV78_01470, A0A6L6IFZ5), sucC (GJV78_01465, A0A6L6IGA9)
  succinate + ATP + CoA = succinyl-CoA + ADP + phosphate [RHEA:17661]
  GTP + succinate + CoA = succinyl-CoA + GDP + phosphate [RHEA:22120]

Sub-pathway: fumarate from succinate (eukaryal route)
Step 1 of 1: succinate dehydrogenase (EC 1.3.5.1). Genes: sdhA (GJV78_01445, A0A6L6IIP2)
  a quinone + succinate = fumarate + a quinol [RHEA:40523]

Sub-pathway: (S)-malate from fumarate
Step 1 of 1: fumarate hydratase (EC 4.2.1.2). Genes: fumC (GJV78_07580, A0A6L6IN06)
  (S)-malate = fumarate + H2O [RHEA:12460]

Not placed at a step:
Other members. Genes: sdhD (GJV78_01440, A0A6L6IEB4)
